Organism: Aquicella siphonis SGT-108, genome GCF_902459485.1 (Gammaproteobacteria); 37 of 67 orthologous groups of one pathway present.

- DusA, tRNA-dihydrouridine synthase (COG0042; EC 1.3.1.91): AQULUS_RS06100 (WP_148339197.1, 326 aa), AQULUS_RS08585 (WP_172622792.1, 322 aa)
  (1) 5,6-dihydrouridine(20) in tRNA + NADP(+) = uridine(20) in tRNA + NADPH + H(+). (2) 5,6-dihydrouridine(20) in tRNA + NAD(+) = uridine(20) in tRNA + NADH + H(+)
- MiaA, tRNA A37 N6-isopentenylltransferase MiaA (COG0324; EC 2.5.1.75): AQULUS_RS01565 (WP_148337972.1, 318 aa)
  adenosine(37) in tRNA + dimethylallyl diphosphate = N(6)-dimethylallyladenosine(37) in tRNA + diphosphate
- MiaB, tRNA A37 methylthiotransferase MiaB (COG0621; EC 2.8.4.3): AQULUS_RS00690 (WP_148337648.1, 445 aa)
  N(6)-dimethylallyladenosine(37) in tRNA + (sulfur carrier)-SH + AH2 + 2 S-adenosyl-L-methionine = 2-methylsulfanyl-N(6)-dimethylallyladenosine(37) in tRNA + (sulfur carrier)-H + 5'-deoxyadenosine + L-methionine + A + S-adenosyl-L-homocysteine + 2 H(+)
- TsaB, tRNA A37 threonylcarbamoyladenosine modification protein TsaB (COG1214): AQULUS_RS05760 (WP_148339138.1, 218 aa)
- TsaC, tRNA A37 threonylcarbamoyladenosine synthetase subunit TsaC/SUA5/YrdC (COG0009; EC 2.7.7.87): AQULUS_RS02405 (WP_148338268.1, 321 aa)
  L-threonine + hydrogencarbonate + ATP = L-threonylcarbamoyladenylate + diphosphate + H2O
- TsaD, tRNA A37 threonylcarbamoyltransferase TsaD (COG0533; EC 2.3.1.234): AQULUS_RS01510 (WP_148337951.1, 335 aa)
  L-threonylcarbamoyladenylate + adenosine(37) in tRNA = N(6)-L-threonylcarbamoyladenosine(37) in tRNA + AMP + H(+)
- TsaE, tRNA A37 threonylcarbamoyladenosine biosynthesis protein TsaE (COG0802): AQULUS_RS01550 (WP_148337967.1, 154 aa)
- Bud32, tRNA A37 threonylcarbamoyltransferase component Bud32 (COG3642): AQULUS_RS00535 (WP_197737265.1, 268 aa), AQULUS_RS00555 (WP_148337600.1, 220 aa)
- TrmB, tRNA G46 N7-methylase TrmB (COG0220; EC 2.1.1.33): AQULUS_RS10160 (WP_148340040.1, 232 aa)
  guanosine(46) in tRNA + S-adenosyl-L-methionine = N(7)-methylguanosine(46) in tRNA + S-adenosyl-L-homocysteine
- TrmD, tRNA G37 N-methylase TrmD (COG0336; EC 2.1.1.228): AQULUS_RS07845 (WP_148339513.1, 249 aa)
  guanosine(37) in tRNA + S-adenosyl-L-methionine = N(1)-methylguanosine(37) in tRNA + S-adenosyl-L-homocysteine + H(+)
- MnmA, tRNA U34 2-thiouridine synthase MnmA/TrmU, contains the PP-loop ATPase domain (COG0482; EC 2.8.1.13): AQULUS_RS07200 (WP_269472871.1, 372 aa)
  S-sulfanyl-L-cysteinyl-[protein] + uridine(34) in tRNA + AH2 + ATP = 2-thiouridine(34) in tRNA + L-cysteinyl-[protein] + A + AMP + diphosphate + H(+)
- MnmE, tRNA U34 5-carboxymethylaminomethyl modifying GTPase MnmE/TrmE (COG0486): AQULUS_RS11090 (WP_148340206.1, 451 aa)
- MnmG, tRNA U34 5-carboxymethylaminomethyl modifying enzyme MnmG/GidA (COG0445): AQULUS_RS10760 (WP_148340142.1, 626 aa)
- PcnB, tRNA nucleotidyltransferase/poly(A) polymerase (COG0617; EC 2.7.7.72): AQULUS_RS10170 (WP_148340042.1, 368 aa)
  a tRNA precursor + 2 CTP + ATP = a tRNA with a 3' CCA end + 3 diphosphate
- QueA, S-adenosylmethionine:tRNA-ribosyltransferase-isomerase (queuine synthetase) (COG0809; EC 2.4.99.17): AQULUS_RS02565 (WP_148338321.1, 345 aa)
  7-aminomethyl-7-carbaguanosine(34) in tRNA + S-adenosyl-L-methionine = epoxyqueuosine(34) in tRNA + adenine + L-methionine + 2 H(+)
- QueC, 7-cyano-7-deazaguanine synthase (queuosine biosynthesis) (COG0603; EC 6.3.4.20): AQULUS_RS11300 (WP_148340377.1, 225 aa)
  7-carboxy-7-carbaguanine + NH4(+) + 2 ATP = 7-cyano-7-carbaguanine + 2 AMP + 2 diphosphate + 2 H(+)
- QueD, 6-pyruvoyl-tetrahydropterin synthase (COG0720; EC 4.1.2.50): AQULUS_RS10270 (WP_232051878.1, 178 aa)
  7,8-dihydroneopterin 3'-triphosphate + H2O = 6-carboxy-5,6,7,8-tetrahydropterin + triphosphate + acetaldehyde + 2 H(+)
- QueE, 7-carboxy-7-deazaguanine synthase NrdG/QueE (COG0602; EC:4.3.99.3): AQULUS_RS02965 (WP_148338475.1, 213 aa)
  6-carboxy-5,6,7,8-tetrahydropterin + H(+) = 7-carboxy-7-carbaguanine + NH4(+)
- QueFC, NADPH-dependent 7-cyano-7-deazaguanine reductase QueF, C-terminal domain (COG0780; EC 1.7.1.13): AQULUS_RS10775 (WP_148340145.1, 277 aa)
  7-aminomethyl-7-carbaguanine + 2 NADP(+) = 7-cyano-7-carbaguanine + 2 NADPH + 3 H(+)
- QueG, Epoxyqueuosine reductase QueG (queuosine biosynthesis) (COG1600; EC 1.17.99.6): AQULUS_RS01530 (WP_148337959.1, 352 aa)
  epoxyqueuosine(34) in tRNA + AH2 = queuosine(34) in tRNA + A + H2O
- SpoU, tRNA G18 (ribose-2'-O)-methylase SpoU (COG0566; EC 2.1.1.34): AQULUS_RS10005 (WP_148340009.1, 248 aa)
  guanosine(18) in tRNA + S-adenosyl-L-methionine = 2'-O-methylguanosine(18) in tRNA + S-adenosyl-L-homocysteine + H(+)
- TadA, tRNA(Arg) A34 adenosine deaminase TadA (COG0590; EC 3.5.4.33): AQULUS_RS07885 (WP_148339518.1, 151 aa)
  adenosine(34) in tRNA + H2O + H(+) = inosine(34) in tRNA + NH4(+)
- RluF, tRNA(Tyr)-35 pseudouridylate synthase RluF (COG1187): AQULUS_RS07640 (WP_148339479.1, 250 aa)
- Tgt, Queuine/archaeosine tRNA-ribosyltransferase (COG0343; EC 2.4.2.29): AQULUS_RS00095 (WP_148337440.1, 384 aa)
  7-aminomethyl-7-carbaguanine + guanosine(34) in tRNA = 7-aminomethyl-7-carbaguanosine(34) in tRNA + guanine
- TilS, tRNA(Ile)-lysidine synthase TilS/MesJ or tRNA-C32 2-thiocytidine synthase TtcA (COG0037; EC 6.3.4.19;EC 2.8.1.-): AQULUS_RS04965 (WP_148338992.1, 275 aa), AQULUS_RS05360 (WP_148339062.1, 439 aa)
  cytidine(34) in tRNA(Ile2) + L-lysine + ATP = lysidine(34) in tRNA(Ile2) + AMP + diphosphate + H(+)
- Trm4, tRNA-C34 or C48 C5-methylase Trm4/Trm9 (COG0144; EC:2.1.1.229;EC 2.1.1.-): AQULUS_RS00495 (WP_197737264.1, 436 aa)
  5-(carboxymethyl)uridine(34) in tRNA + S-adenosyl-L-methionine = 5-(2-methoxy-2-oxoethyl)uridine(34) in tRNA + S-adenosyl-L-homocysteine
- Trm7, tRNA-C32/G34 (ribose-2'-O)-methylase Trm7 (COG0293; EC 2.1.1.205): AQULUS_RS08285 (WP_148339606.1, 208 aa)
  cytidine(32)/guanosine(34) in tRNA + 2 S-adenosyl-L-methionine = 2'-O-methylcytidine(32)/2'-O-methylguanosine(34) in tRNA + 2 S-adenosyl-L-homocysteine + 2 H(+)
- TrmA, tRNA/tmRNA/rRNA uracil-C5-methylase, TrmA/RlmC/RlmD family (COG2265; EC 2.1.1.35;EC 2.1.1.189;EC 2.1.1.190): AQULUS_RS04985 (WP_148338995.1, 444 aa)
  uridine(54) in tRNA + S-adenosyl-L-methionine = 5-methyluridine(54) in tRNA + S-adenosyl-L-homocysteine + H(+); uridine(747) in 23S rRNA + S-adenosyl-L-methionine = 5-methyluridine(747) in 23S rRNA + S-adenosyl-L-homocysteine + H(+); uridine(1939) in 23S rRNA + S-adenosyl-L-methionine = 5-methyluridine(1939) in 23S rRNA + S-adenosyl-L-homocysteine + H(+)
- TrmJ, tRNA-C32,U32 (ribose-2'-O)-methylase TrmJ or a related methyltransferase (COG0565; EC 2.1.1.200): AQULUS_RS02655 (WP_148338353.1, 241 aa)
  (1) cytidine(32) in tRNA + S-adenosyl-L-methionine = 2'-O-methylcytidine(32) in tRNA + S-adenosyl-L-homocysteine + H(+). (2) uridine(32) in tRNA + S-adenosyl-L-methionine = 2'-O-methyluridine(32) in tRNA + S-adenosyl-L-homocysteine + H(+)
- Dcm, tRNA-C38 C5-methylase DNMT2/TRDMT1 (COG0270; EC 2.1.1.204): AQULUS_RS01390 (WP_148337911.1, 408 aa)
  cytidine(38) in tRNA + S-adenosyl-L-methionine = 5-methylcytidine(38) in tRNA + S-adenosyl-L-homocysteine + H(+)
- CmoB, tRNA-U34 carboxymethyltransferase CmoB (COG0500; EC 2.5.1.-): AQULUS_RS12210 (WP_148340546.1, 201 aa)
- CmoM, tRNA-U34 5-carboxymethoxyuridine methylase CmoM (COG2227; EC:2.1.1.-): AQULUS_RS00640 (WP_148337629.1, 201 aa), AQULUS_RS01035 (WP_148337778.1, 440 aa), AQULUS_RS05340 (WP_148339058.1, 208 aa), AQULUS_RS06910 (WP_148339349.1, 243 aa)
- TapT, tRNA-U47 aminocarboxypropyltransferase TapT (COG1187; EC:2.5.1.25): AQULUS_RS07640 (WP_148339479.1, 250 aa)
  a uridine in tRNA + S-adenosyl-L-methionine = a 3-[(3S)-3-amino-3-carboxypropyl]uridine in tRNA + S-methyl-5'-thioadenosine + H(+)
- TrmR, tRNA 5-hydroxyU34 O-methylase TrmR/YrrM (COG4122; EC 2.1.1.-): AQULUS_RS07455 (WP_148339444.1, 220 aa)
- Trm14, tRNA-G6 N2-methylase Trm14 (COG0116; EC 2.1.1.256): AQULUS_RS08640 (WP_172622798.1, 515 aa)
  guanosine(6) in tRNA + S-adenosyl-L-methionine = N(2)-methylguanosine(6) in tRNA + S-adenosyl-L-homocysteine + H(+)
- TruA, tRNA-U38,U39,U40 pseudouridine synthase TruA (COG0101; EC 5.4.99.12): AQULUS_RS05735 (WP_148339133.1, 258 aa)
  uridine(38/39/40) in tRNA = pseudouridine(38/39/40) in tRNA
- TruB, tRNA-U55 pseudouridine synthase TruB (COG0130; EC 5.4.99.25): AQULUS_RS10210 (WP_148340050.1, 309 aa)
  uridine(55) in tRNA = pseudouridine(55) in tRNA
Not found in this genome: MiaE (COG4445), TcdA (COG1179), Pcc1 (COG2892), Trm11 (COG1041), MnmC (COG4121), CCA1 (COG1746), Cgi121 (COG1617), Gcd14 (COG2519), Pus10 (COG1258), SEN2 (COG1676), SelU (COG2603), Tan1 (COG1818), Thg1 (COG4021), TiaS (COG1571), TmcA (COG1444), TmcAL (COG1323), Trl1 (COG5324), Trm5 (COG2520), TrmFO (COG1206), TrmK (COG2384), TrmL (COG0219), TrmN6 (COG4123), TrmO (COG1720), TrmY (COG1901), Trm1 (COG1867), Trm10 (COG2419), TruD (COG0585), Tyw1 (COG0731), Tyw3 (COG1590),  (COG2117)

Pathway or system: tRNA modification.
